Glycolysis in Propioniciclava coleopterorum

Class: Carbohydrate degradation. Proteins placed by automatic annotation (unreviewed entries).

Sub-pathway: D-glyceraldehyde 3-phosphate and glycerone phosphate from D-glucose
Step 2 of 4: glucose-6-phosphate isomerase (EC 5.3.1.9). Genes: pgi (G7070_10690, A0A6G7Y7P4)
  alpha-D-glucose 6-phosphate = beta-D-fructose 6-phosphate [RHEA:11816]
Step 3 of 4: diphosphate--fructose-6-phosphate 1-phosphotransferase (EC 2.7.1.90). Genes: pfp (G7070_15785, A0A6G7Y983)
  beta-D-fructose 6-phosphate + diphosphate = beta-D-fructose 1,6-bisphosphate + phosphate + H(+) [RHEA:13613]
Step 4 of 4: fructose-bisphosphate aldolase (EC 4.1.2.13). Genes: fbaA (G7070_11005, A0A6G7Y7D7)
  beta-D-fructose 1,6-bisphosphate = D-glyceraldehyde 3-phosphate + dihydroxyacetone phosphate [RHEA:14729]

Sub-pathway: D-glyceraldehyde 3-phosphate from glycerone phosphate
Step 1 of 1: triose-phosphate isomerase (EC 5.3.1.1). Genes: tpiA (G7070_12890, A0A6G7YBF2)
  D-glyceraldehyde 3-phosphate = dihydroxyacetone phosphate [RHEA:18585]

Sub-pathway: pyruvate from D-glyceraldehyde 3-phosphate
Step 2 of 5: phosphoglycerate kinase (EC 2.7.2.3). Genes: pgk (G7070_12885, A0A6G7Y886)
  (2R)-3-phosphoglycerate + ATP = (2R)-3-phospho-glyceroyl phosphate + ADP [RHEA:14801]
Step 4 of 5: phosphopyruvate hydratase (EC 4.2.1.11). Genes: eno (G7070_04085, A0A6G7Y492)
  (2R)-2-phosphoglycerate = phosphoenolpyruvate + H2O [RHEA:10164]
Step 5 of 5: pyruvate kinase (EC 2.7.1.40). Genes: pyk (G7070_12745, A0A6G7YAZ1)
  pyruvate + ATP = phosphoenolpyruvate + ADP + H(+) [RHEA:18157]
